One subsystem of KBase model GCF_000025625.1, a genome-scale metabolic model of Natrialba magadii ATCC 43099: 19 reactions and 32 genes.
The model file names no subsystems; reactions are grouped by the subsystem or pathway that their identifiers have in BiGG, VMH, KEGG or MetaCyc, so a group may be only a fragment of its pathway.

reaction | equation | compartment | EC | gene rule | PMID
ATP:L-aspartate 4-phosphotransferase | ATP + L-Aspartate <-> ADP + 4-Phospho-L-aspartate | cytosol | 2.7.2.4 | NMAG_RS09255 | -
L-Aspartate-4-semialdehyde:NADP+ oxidoreductase (phosphorylating) | NADPH + H+ + 4-Phospho-L-aspartate -> NADP + Phosphate + L-Aspartate4-semialdehyde | cytosol | 1.2.1.11 | asd [NMAG_RS00190] | -
L-Homoserine:NAD+ oxidoreductase | NAD + L-Homoserine <-> NADH + H+ + L-Aspartate4-semialdehyde | cytosol | 1.1.1.3 | NMAG_RS12080 | -
L-Homoserine:NADP+ oxidoreductase | NADP + L-Homoserine <-> NADPH + H+ + L-Aspartate4-semialdehyde | cytosol | 1.1.1.3 | NMAG_RS12080 | -
ATP:(R)-glycerate 3-phosphotransferase | ATP + Glycerate <-> ADP + H+ + 3-Phosphoglycerate | cytosol | 2.7.1.31 | NMAG_RS03825 | -
3-Phospho-D-glycerate:NAD+ 2-oxidoreductase | NAD + 3-Phosphoglycerate <-> NADH + H+ + 3-Phosphonooxypyruvate | cytosol | 1.1.1.95 | ddh [NMAG_RS07555] and NMAG_RS18155 and NMAG_RS04410 and NMAG_RS19220 and serA [NMAG_RS09055] and NMAG_RS00175 | -
Sarcosine:oxygen oxidoreductase (demethylating) | H2O + O2 + Sarcosine -> H2O2 + Glycine + Formaldehyde | cytosol | 1.5.3.1 | NMAG_RS17090 | -
5,10-Methylenetetrahydrofolate:glycine hydroxymethyltransferase | H2O + Glycine + 5-10-Methylenetetrahydrofolate <-> L-Serine + Tetrahydrofolate | cytosol | 2.1.2.1 | glyA [NMAG_RS15985] | -
L-Serine:pyruvate aminotransferase | Pyruvate + L-Serine <-> L-Alanine + Hydroxypyruvate | cytosol | 2.6.1.51 | NMAG_RS00100 | -
L-serine hydro-lyase [adding 1-C-(indol-3-yl)glycerol 3-phosphate; L-tryptophan and glyceraldehyde-3-phosphate-forming] | L-Serine + Indoleglycerol phosphate -> H2O + L-Tryptophan + Glyceraldehyde3-phosphate | cytosol | 4.2.1.20 | trpB [NMAG_RS12230] and trpB [NMAG_RS13550] and trpA [NMAG_RS13545] | -
S-aminomethyldihydrolipoylprotein:(6S)-tetrahydrofolate aminomethyltransferase (ammonia-forming) | Tetrahydrofolate + S-Aminomethyldihydrolipoylprotein -> NH3 + 5-10-Methylenetetrahydrofolate + Dihydrolipolprotein | cytosol | 2.1.2.10 | gcvH [NMAG_RS03375] and gcvT [NMAG_RS03370] | -
dihydrolipoylprotein:NAD+ oxidoreductase | NAD + Dihydrolipolprotein <-> NADH + H+ + Lipoylprotein | cytosol | 1.8.1.4 | (NMAG_RS17550 and NMAG_RS08665) or gcvH [NMAG_RS03375] or (gcvH [NMAG_RS03375] and gcvPB [NMAG_RS01820] and gcvPA [NMAG_RS01825]) | -
glycine:lipoylprotein oxidoreductase (decarboxylating and acceptor-aminomethylating) | Glycine + H+ + Lipoylprotein -> CO2 + S-Aminomethyldihydrolipoylprotein | cytosol | 1.4.4.2 | gcvPB [NMAG_RS01820] or gcvPA [NMAG_RS01825] | -
L-threonine acetaldehyde-lyase (glycine-forming) | L-Threonine <-> Glycine + Acetaldehyde | cytosol | 4.1.2.5 | NMAG_RS08560 | -
ATP:L-homoserine O-phosphotransferase | ATP + L-Homoserine <-> ADP + H+ + O-Phospho-L-homoserine | cytosol | 2.7.1.39 | NMAG_RS05995 | -
O-phospho-L-homoserine phosphate-lyase (adding water;L-threonine-forming) | H2O + O-Phospho-L-homoserine -> Phosphate + L-Threonine | cytosol | 4.2.3.1, 4.2.99.2 | thrC [NMAG_RS19310] and NMAG_RS05105 and thrC [NMAG_RS08435] and NMAG_RS06835 and NMAG_RS03945 | -
L-threonine ammonia-lyase (2-oxobutanoate-forming) | L-Threonine -> NH3 + 2-Oxobutyrate | cytosol | 4.3.1.19 | (ilvA [NMAG_RS07060] and ilvA [NMAG_RS09155]) or NMAG_RS18165 | -
O-phospho-L-serine phosphohydrolase | H2O + phosphoserine -> Phosphate + L-Serine | cytosol | 3.1.3.3 | serB [NMAG_RS09050] and NMAG_RS12575 | -
L-cystathionine cysteine-lyase (deaminating; 2-oxobutanoate-forming) | H2O + Cystathionine -> NH3 + L-Cysteine + 2-Oxobutyrate | cytosol | 4.4.1.1 | NMAG_RS05260 | -

Subsystem: Glycine, serine and threonine metabolism